Aromatic Compounds Degradation, B Ketoadipate pathway in Nitratireductor soli ZZ 1
Subsystem of EMBL GEMs Nitratireductor soli ZZ 1, a genome-scale metabolic model of Nitratireductor soli ZZ 1. It holds 8 reactions and 12 genes.
The model file names no subsystems; reactions are grouped by the subsystem or pathway that their identifiers have in BiGG, VMH, KEGG or MetaCyc, so a group may be only a fragment of its pathway.

- 4-Hydroxybenzoate + H+ + NADPH + O2 => H2O + NADP+ + 3,4-Dihydroxybenzoate in the cytosol. 4 hydroxybenzoate NADPHoxygen oxidoreductase  3 hydroxylating (EC 1.14.13.33), encoded by WP_048648084.1.
- O2 + 3,4-Dihydroxybenzoate => 2 H+ + Cis,cis-Butadiene-1,2,4-tricarboxylate in the cytosol. Protocatechuate 3 4 dioxygenase (EC 1.13.11.3), encoded by WP_048648081.1 and WP_048648082.1.
- H+ + Cis,cis-Butadiene-1,2,4-tricarboxylate => 4-Carboxymuconolactone in the cytosol. MUCCY kt (EC 5.5.1.2), encoded by WP_048648080.1.
- H+ + 4-Carboxymuconolactone => CO2 + 5-Oxo-4,5-dihydrofuran-2-acetate in the cytosol. 4CMLCL kt (EC 4.1.1.44), encoded by WP_048648083.1.
- H2O + 5-Oxo-4,5-dihydrofuran-2-acetate => H+ + 3-Oxoadipate in the cytosol. 3-oxoadipate enol-lactone hydrolase (EC 3.1.1.24), encoded by WP_048649284.1 or WP_087587166.1.
- Succinyl-CoA + 3-Oxoadipate => 3-Oxoadipyl-CoA + Succinate in the cytosol. 3-oxoadipate CoA-transferase (EC 2.8.3.6), encoded by WP_048644856.1 and WP_048644857.1.
- H2O + NAD+ + Vanillin => 2 H+ + NADH + Vanillate in the cytosol. VanillinNAD oxidoreductase (EC 1.2.1.67), encoded by WP_048649356.1.
- H+ + NADH + O2 + Vanillate => Formaldehyde + H2O + NAD+ + 3,4-Dihydroxybenzoate in the cytosol. Vanillateoxygen oxidoreductase  demethylating (EC 1.14.13.82), encoded by WP_048645852.1 and WP_048645920.1.

Genes: WP_048644856.1, WP_048644857.1, WP_048648083.1, WP_048648084.1, WP_048648080.1, WP_048649284.1, WP_087587166.1, WP_048648081.1, WP_048648082.1, WP_048649356.1, WP_048645852.1, WP_048645920.1